# Endometrial cancer - Phascolarctos cinereus (koala)
KEGG pathway pcw05213
Organism: Phascolarctos cinereus (koala) (Eukaryotes > Animals > Mammals > other Metatheria)
Projected from a reference pathway through KEGG orthologs, so not all of it need apply to this organism.
Class: Human Diseases > Cancer: specific types

Interactions and regulation (reference wiring, genes placed by orthology):
  Key: -> activation, -| inhibition, => induced expression, =| repressed expression, --- binding, -+- dissociation, ..> indirect effect, -/- lost interaction, ... state change.
  PTEN -/- Phosphatidylinositol-3,4,5-trisphosphate
  EGF -> EGFR
  EGFR -> PIK3CD group (PIK3CD, PIK3CA, PIK3CB, PIK3R3, PIK3R1, PIK3R2); GRB2
  GRB2 -> SOS1/SOS2
  SOS1/SOS2 -> HRAS group (HRAS, KRAS, NRAS, 110202309 [NRAS], 110203410 [NRAS], 110203411 [NRAS])
  HRAS group -> BRAF/RAF1/ARAF
  BRAF/RAF1/ARAF -> MAP2K1/MAP2K2 (phosphorylation)
  MAP2K1/MAP2K2 -> MAPK1/MAPK3 (phosphorylation)
  MAPK1/MAPK3 -> ELK1 (phosphorylation)
  PIK3CD group is linked to PDPK1 and ILK via Phosphatidylinositol-3,4,5-trisphosphate
  ILK -> AKT2/AKT1/AKT3 (phosphorylation)
  AKT2/AKT1/AKT3 -| CASP9; BAD; FOXO3 (phosphorylation)
  PDPK1 -> AKT2/AKT1/AKT3 (phosphorylation)
  KRAS -> BRAF/RAF1/ARAF
  the complex of AXIN1/AXIN2 + GSK3B + APC2/APC -/- CTNNB1
  CTNNB1 -> TCF7 group (TCF7, TCF7L1, TCF7L2, LEF1)
  TCF7 group => MYC; CCND1
  TP53 -/- CDKN1A; GADD45G/GADD45A/GADD45B; BAX; BAK1; DDB2; POLK

Genes:
  PIK3CD (110199476): phosphatidylinositol 4,5-bisphosphate 3-kinase catalytic subunit delta isoform [K00922; EC 2.7.1.153]
  PIK3CA (110204454): phosphatidylinositol 4,5-bisphosphate 3-kinase catalytic subunit alpha isoform [K00922; EC 2.7.1.153]
  PIK3CB (110208219): phosphatidylinositol 4,5-bisphosphate 3-kinase catalytic subunit beta isoform isoform X1 [K00922; EC 2.7.1.153]
  PTEN (110199935): phosphatidylinositol 3,4,5-trisphosphate 3-phosphatase and dual-specificity protein phosphatase PTEN [K01110; EC 3.1.3.16, 3.1.3.48, 3.1.3.67]
  APC2 (110223441): LOW QUALITY PROTEIN: adenomatous polyposis coli protein 2 [K02085]
  APC (110223808): LOW QUALITY PROTEIN: adenomatous polyposis coli protein [K02085]
  CTNNB1 (110209121): LOW QUALITY PROTEIN: catenin beta-1 [K02105]
  AXIN1 (110221974): axin-1 isoform X1 [K02157]
  BAD (110195467): bcl2-associated agonist of cell death isoform X1 [K02158]
  BAX (110219776): apoptosis regulator BAX [K02159]
  TCF7 (110211723): transcription factor 7 isoform X1 [K02620]
  PIK3R3 (110209293): phosphatidylinositol 3-kinase regulatory subunit gamma [K02649]
  PIK3R1 (110216530): phosphatidylinositol 3-kinase regulatory subunit alpha isoform X1 [K02649]
  PIK3R2 (110223395): phosphatidylinositol 3-kinase regulatory subunit beta [K02649]
  HRAS (110202954): GTPase HRas isoform X1 [K02833]
  GSK3B (110208073): glycogen synthase kinase-3 beta isoform X1 [K03083; EC 2.7.11.26]
  SOS1 (110201388): LOW QUALITY PROTEIN: son of sevenless homolog 1 [K03099]
  SOS2 (110211774): son of sevenless homolog 2 [K03099]
  POLK (110216585): DNA polymerase kappa isoform X1 [K03511; EC 2.7.7.7]
  EGF (110218605): pro-epidermal growth factor isoform X1 [K04357]
  EGFR (110204990): epidermal growth factor receptor isoform X1 [K04361; EC 2.7.10.1]
  GRB2 (110219266): growth factor receptor-bound protein 2 [K04364]
  BRAF (110216339): serine/threonine-protein kinase B-raf isoform X1 [K04365; EC 2.7.11.1]
  RAF1 (110204892): RAF proto-oncogene serine/threonine-protein kinase isoform X1 [K04366; EC 2.7.11.1]
  MAP2K1 (110205943): dual specificity mitogen-activated protein kinase kinase 1 [K04368; EC 2.7.12.2]
  MAP2K2 (110197417): dual specificity mitogen-activated protein kinase kinase 2 [K04369; EC 2.7.12.2]
  MAPK1 (110215167): LOW QUALITY PROTEIN: mitogen-activated protein kinase 1 [K04371; EC 2.7.11.24]
  MAPK3 (110221918): mitogen-activated protein kinase 3 [K04371; EC 2.7.11.24]
  ELK1 (110201031): ETS domain-containing protein Elk-1 isoform X1 [K04375]
  MYC (110216083): myc proto-oncogene protein [K04377]
  AXIN2 (110218322): LOW QUALITY PROTEIN: axin-2 [K04385]
  CASP9 (110198824): caspase-9 [K04399; EC 3.4.22.62]
  GADD45G (110195907): growth arrest and DNA damage-inducible protein GADD45 gamma [K04402]
  GADD45A (110212964): growth arrest and DNA damage-inducible protein GADD45 alpha [K04402]
  GADD45B (110223449): growth arrest and DNA damage-inducible protein GADD45 beta [K04402]
  TP53 (110194271): cellular tumor antigen p53 [K04451]
  AKT2 (110202713): RAC-beta serine/threonine-protein kinase [K04456; EC 2.7.11.1]
  AKT1 (110203042): LOW QUALITY PROTEIN: RAC-alpha serine/threonine-protein kinase [K04456; EC 2.7.11.1]
  AKT3 (110205475): RAC-gamma serine/threonine-protein kinase isoform X1 [K04456; EC 2.7.11.1]
  TCF7L1 (110196343): transcription factor 7-like 1 isoform X1 [K04490]
  TCF7L2 (110209517): transcription factor 7-like 2 isoform X1 [K04491]
  LEF1 (110218610): lymphoid enhancer-binding factor 1 isoform X1 [K04492]
  CCND1 (110197171): G1/S-specific cyclin-D1 [K04503]
  ERBB2 (110215729): LOW QUALITY PROTEIN: receptor tyrosine-protein kinase erbB-2 [K05083; EC 2.7.10.1]
  CDH1 (110210266): LOW QUALITY PROTEIN: cadherin-1 [K05689]
  CTNNA3 (110216380): catenin alpha-3 isoform X1 [K05691]
  CTNNA2 (110218426): LOW QUALITY PROTEIN: catenin alpha-2 [K05691]
  CTNNA1 (110220863): catenin alpha-1 [K05691]
  ILK (110200481): integrin-linked protein kinase [K06272; EC 2.7.11.1]
  PDPK1 (110221981): 3-phosphoinositide-dependent protein kinase 1 isoform X1 [K06276; EC 2.7.11.1]
  CDKN1A (110217257): cyclin-dependent kinase inhibitor 1 isoform X1 [K06625]
  KRAS (110193352): GTPase KRas isoform X1 [K07827]
  110202309: GTPase HRas-like [K07828]
  110203410: GTPase NRas-like [K07828]
  110203411: GTPase HRas-like [K07828]
  NRAS (110219182): GTPase NRas [K07828]
  MLH1 (110203093): DNA mismatch repair protein Mlh1 isoform X1 [K08734]
  ARAF (110201017): LOW QUALITY PROTEIN: serine/threonine-protein kinase A-Raf [K08845; EC 2.7.11.1]
  FOXO3 (110222927): forkhead box protein O3 [K09408]
  DDB2 (110223919): LOW QUALITY PROTEIN: DNA damage-binding protein 2 [K10140]
  BAK1 (110217311): bcl-2 homologous antagonist/killer [K14021]
